Lipid metabolism > glycerolipid metabolism > phosphatidylethanolamine biosynthesis > mitochondrial phosphatidylserine decarboxylation pathway > membrane juxtaposition-dependent route > MICOS complex
Manihot esculenta, MapMan bin assignment (MapMan store resource 540)

Identifier: 5.2.4.3.2.1
Parent bin: Lipid metabolism > glycerolipid metabolism > phosphatidylethanolamine biosynthesis > mitochondrial phosphatidylserine decarboxylation pathway > membrane juxtaposition-dependent route
Child terms with annotated genes: Lipid metabolism > glycerolipid metabolism > phosphatidylethanolamine biosynthesis > mitochondrial phosphatidylserine decarboxylation pathway > membrane juxtaposition-dependent route > MICOS complex > component Mic60 (1); Lipid metabolism > glycerolipid metabolism > phosphatidylethanolamine biosynthesis > mitochondrial phosphatidylserine decarboxylation pathway > membrane juxtaposition-dependent route > MICOS complex > component Mic10 (1); Lipid metabolism > glycerolipid metabolism > phosphatidylethanolamine biosynthesis > mitochondrial phosphatidylserine decarboxylation pathway > membrane juxtaposition-dependent route > MICOS complex > component DGS1 (1)

Lipid metabolism > glycerolipid metabolism > phosphatidylethanolamine biosynthesis > mitochondrial phosphatidylserine decarboxylation pathway > membrane juxtaposition-dependent route > MICOS complex > component Mic60 (1):
- LOC110628322 (MICOS complex subunit mic60)

Lipid metabolism > glycerolipid metabolism > phosphatidylethanolamine biosynthesis > mitochondrial phosphatidylserine decarboxylation pathway > membrane juxtaposition-dependent route > MICOS complex > component Mic10 (1):
- LOC122722196 (uncharacterized LOC122722196)

Lipid metabolism > glycerolipid metabolism > phosphatidylethanolamine biosynthesis > mitochondrial phosphatidylserine decarboxylation pathway > membrane juxtaposition-dependent route > MICOS complex > component DGS1 (1):
LOC110610177
